DUMP biosynthesis in Candidatus Riesia pediculischaeffi

Class: Pyrimidine metabolism. Proteins placed by automatic annotation (unreviewed entries).

Sub-pathway: dUMP from dCTP (dUTP route)
Step 1 of 2: dCTP deaminase (EC 3.5.4.13). Genes: dcd (AOQ87_00110, A0A1V0HJV4)
  dCTP + H2O + H(+) = dUTP + NH4(+) [RHEA:22680]
Step 2 of 2: dUTP diphosphatase (EC 3.6.1.23). Genes: dut (AOQ87_02490, A0A1V0HLA1)
  dUTP + H2O = dUMP + diphosphate + H(+) [RHEA:10248]
